MapMan bin: Cell wall organisation > hemicellulose > xylan
Species: Chlamydomonas reinhardtii
Database: MapMan bin assignment (PLAZA 5.0)
Identifier: 21.2.2
Parent bin: Cell wall organisation > hemicellulose
Child terms with annotated genes: Cell wall organisation > hemicellulose > xylan > modification and degradation (1)

Cell wall organisation > hemicellulose > xylan > modification and degradation (1):
CHLRE_09g389950v5
